high grade ependymoma
Mus musculus, Rat Genome Database disease ontology annotations

A high grade glioma that is derived from ependymal cells, a type of glial cell, located in ventricle lining within the central part of the brain.

Identifier: DOID:5074
Synonyms: ependymal neoplasm; ependymal tumors; malignant ependymoma
Parent terms: is a cerebral ventricle cancer; is a Ependymomas
Child terms with annotated genes: posterior fossa ependymoma (7); spinal cord ependymoma (2); anaplastic ependymoma (1)
Evidence codes: ISO sequence orthology

Genes annotated directly (1):
- Runx1 (runt related transcription factor 1): ISO from ClinVar PMID:23753029

Further genes annotated to more specific terms (9):
- Bcor (BCL6 interacting corepressor)
- U2af1 (U2 small nuclear ribonucleoprotein auxiliary factor (U2AF) 1)
- Kmt2d (lysine (K)-specific methyltransferase 2D)
- Kmt2c (lysine (K)-specific methyltransferase 2C)
- Asxl1 (ASXL transcriptional regulator 1)
- Nf2 (neurofibromin 2)
- Chd6 (chromodomain helicase DNA binding protein 6)
- Smc1a (structural maintenance of chromosomes 1A)
- Ezhip (EZH inhibitory protein)
